Organism: Beta vulgaris
Source: MapMan bin assignment (PLAZA 5.0)

Genes assigned to this bin (1):
- EL10Ac1g00474

MapMan bin: Protein homeostasis > ubiquitin-proteasome system > ubiquitin-fold protein deconjugation > ubiquitin deconjugation > UBP deubiquitinase activities > deubiquitinase (UBP24)
Identifier: 19.2.3.1.1.9
Parent bin: Protein homeostasis > ubiquitin-proteasome system > ubiquitin-fold protein deconjugation > ubiquitin deconjugation > UBP deubiquitinase activities
